Organism: Glycine max
Source: MapMan bin assignment (PLAZA 5.0)

Genes assigned to this bin (12):
LOC100812928, LOC100782474, LOC100803964, LOC100813761, Glyma.08G364900, LOC100799145, LOC100778430, LOC100777757, LOC100817288, LOC121173984, LOC100799520, IPT

MapMan bin: Phytohormone action > cytokinin > biosynthesis > adenylate isopentenyltransferase
Identifier: 11.4.1.1
Parent bin: Phytohormone action > cytokinin > biosynthesis
